# Metipranolol Action Pathway (New) (SMP0126208, PW127794)

Organism: Homo sapiens
Category: Metabolite Pathway / Drug Action

## Summary
Metipranolol is a beta-adrenergic antagonist used for the reduction of elevated intraocular pressure in patients with ocular hypertension or open-angle glaucoma. A beta-adrenergic antagonist effective for both beta-1 and beta-2 receptors. It is used as an antiarrhythmic, antihypertensive, and antiglaucoma agent. Metipranolol is a beta1 and beta2 (non-selective) adrenergic receptor-blocking agent that does not have significant intrinsic sympathomimetic, direct myocardial depressant, or local anesthetic (membrane-stabilizing) activity. Metipranolol is indicated in the treatment of elevated intraocular pressure in patients with ocular hypertension or open-angle glaucoma. Metipranolol, when applied topically to the eye, has the action of reducing elevated, as well as normal, intraocular pressure, whether or not accompanied by glaucoma. Elevated intraocular pressure is a major risk factor in the pathogenesis of glaucomatous visual field loss and optic nerve damage. Metipranolol reduces intraocular pressure with little or no effect on pupil size or accommodation in contrast to the miosis which cholinergic agents are known to produce. It appears that the ophthalmic beta-adrenergic blocking agents reduce aqueous humor production, as demonstrated by tonography and fluorophotometry. A slight increase in aqueous humor outflow may be an additional mechanism. Some side effects of using metipranolol may include changes in vision, difficulty breathing, irregular heartbeat, and bloody nose.

## Reactions among these elements
1. Guanosine triphosphate => Guanosine diphosphate; catalysed by Guanine nucleotide-binding protein alpha-beta-gamma (GNAS, GNGT1, GNB1)

## Proteins
Myosin light chain kinase, smooth muscle (MYLK, Q15746); Adenylate cyclase type 9 (ADCY9, O60503); Beta-2 adrenergic receptor (ADRB2, P07550); Myosin light chain 3 (MYL3, P08590); Inositol 1,4,5-trisphosphate receptor type 1 (ITPR1, Q14643); Voltage-dependent L-type calcium channel subunit beta-1 (CACNB1, Q02641); Voltage-dependent L-type calcium channel subunit alpha-1C (CACNA1C, Q13936); Intermediate conductance calcium-activated potassium channel protein 4 (KCNN4, O15554); Guanine nucleotide-binding protein G(I)/G(S)/G(T) subunit beta-1 (GNB1, P62873); Guanine nucleotide-binding protein G(I)/G(S)/G(O) subunit gamma-12 (GNG12, Q9UBI6); Voltage-dependent calcium channel subunit alpha-2/delta-1 (CACNA2D1, P54289); Calmodulin; Phospholipase; Kinase

## Genes in the diagram
PRKAR1A, PRKAR2A, PRKCA, PPP1CB, CALM1, PLCB1, GNAS

## Compounds and other labels in the diagram
Activation; Adenylyl cyclase; Calcium; diacylglycerol; Guanosine diphosphate; Guanosine triphosphate; Guanosine triphosphate adenosine; Inositol 1,4,5-trisphosphate; Magnesium; Manganese; Metipranolol; Phosphatidylinositol 4,5-bisphosphate; Potassium; Protein; Triphosphate

## References
PMID 29126136, PMID 30000214, PMID 6120080, PMID 3417683, PMID 3357795, PMID 2789520, PMID 10198165, PMID 8575746, PMID 9160829, PMID 6385987, PMID 7925473, PMID 12508121, PMID 2843813